Pyridoxal 5'-phosphate salvage in Rhodococcus spongiicola

Class: Cofactor metabolism. Proteins placed by automatic annotation (unreviewed entries).

Sub-pathway: pyridoxal 5'-phosphate from pyridoxine 5'-phosphate
Step 1 of 1: pyridoxal 5'-phosphate synthase (EC 1.4.3.5). Genes: pdxH (EF834_03015, A0A438B649)
  pyridoxine 5'-phosphate + O2 = pyridoxal 5'-phosphate + H2O2 [RHEA:15149]
  pyridoxamine 5'-phosphate + O2 + H2O = pyridoxal 5'-phosphate + H2O2 + NH4(+) [RHEA:15817]
